A KEGG organism pathway
Organism: Candidatus Saccharimonas aalborgensis (Prokaryotes > Bacteria > Bacteria incertae sedis > Saccharimonas)
Genes are placed on KEGG's reference pathway by orthology. The organism may not use every step.

Reactions:
- UDP-N-acetyl-alpha-D-glucosamine => UDP-N-acetyl-3-(1-carboxyvinyl)-D-glucosamine. Phosphoenolpyruvate + UDP-N-acetyl-alpha-D-glucosamine <=> UDP-N-acetyl-3-(1-carboxyvinyl)-D-glucosamine + Orthophosphate (R00660, EC 2.5.1.7). Catalysed by UDP-N-acetylglucosamine 1-carboxyvinyltransferase: murA (L336_0303).
- UDP-N-acetyl-3-(1-carboxyvinyl)-D-glucosamine => UDP-N-acetylmuramate. UDP-N-acetylmuramate + NAD+ <=> UDP-N-acetyl-3-(1-carboxyvinyl)-D-glucosamine + NADH + H+ (R03191, EC 1.3.1.98). Catalysed by UDP-N-acetylmuramate dehydrogenase: murB (L336_0294).
- UDP-N-acetylmuramate => UDP-N-acetylmuramoyl-L-alanine. ATP + UDP-N-acetylmuramate + L-Alanine <=> ADP + Orthophosphate + UDP-N-acetylmuramoyl-L-alanine (R03193, EC 6.3.2.8). Catalysed by UDP-N-acetylmuramate--alanine ligase: murC (L336_0384).
- UDP-N-acetylmuramoyl-L-alanine => UDP-N-acetylmuramoyl-L-alanyl-D-glutamate. ATP + UDP-N-acetylmuramoyl-L-alanine + D-Glutamate <=> ADP + Orthophosphate + UDP-N-acetylmuramoyl-L-alanyl-D-glutamate (R02783, EC 6.3.2.9). Catalysed by UDP-N-acetylmuramoylalanine--D-glutamate ligase: L336_0766.
- UDP-N-acetylmuramoyl-L-alanyl-gamma-D-glutamyl-L-lysine + D-Alanyl-D-alanine => UDPMurNAc(oyl-L-Ala-D-gamma-Glu-L-Lys-D-Ala-D-Ala). ATP + UDP-N-acetylmuramoyl-L-alanyl-gamma-D-glutamyl-L-lysine + D-Alanyl-D-alanine <=> ADP + Orthophosphate + UDPMurNAc(oyl-L-Ala-D-gamma-Glu-L-Lys-D-Ala-D-Ala) (R04573, EC 6.3.2.10). Catalysed by UDP-N-acetylmuramoyl-tripeptide--D-alanyl-D-alanine ligase: L336_0147, L336_0180.
- UDPMurNAc(oyl-L-Ala-D-gamma-Glu-L-Lys-D-Ala-D-Ala) + di-trans,poly-cis-Undecaprenyl phosphate => MurAc(oyl-L-Ala-D-gamma-Glu-L-Lys-D-Ala-D-Ala)-diphospho-undecaprenol. UDPMurNAc(oyl-L-Ala-D-gamma-Glu-L-Lys-D-Ala-D-Ala) + di-trans,poly-cis-Undecaprenyl phosphate <=> UMP + MurAc(oyl-L-Ala-D-gamma-Glu-L-Lys-D-Ala-D-Ala)-diphospho-undecaprenol (R05629, EC 2.7.8.13). Catalysed by phospho-N-acetylmuramoyl-pentapeptide-transferase: mraY (L336_0812).
- MurAc(oyl-L-Ala-D-gamma-Glu-L-Lys-D-Ala-D-Ala)-diphospho-undecaprenol => Undecaprenyl-diphospho-N-acetylmuramoyl-(N-acetylglucosamine)-L-alanyl-gamma-D-glutamyl-L-lysyl-D-alanyl-D-alanine. MurAc(oyl-L-Ala-D-gamma-Glu-L-Lys-D-Ala-D-Ala)-diphospho-undecaprenol + UDP-N-acetyl-alpha-D-glucosamine <=> Undecaprenyl-diphospho-N-acetylmuramoyl-(N-acetylglucosamine)-L-alanyl-gamma-D-glutamyl-L-lysyl-D-alanyl-D-alanine + UDP (R05662, EC 2.4.1.227). Catalysed by UDP-N-acetylglucosamine--N-acetylmuramyl-(pentapeptide) pyrophosphoryl-undecaprenol N-acetylglucosamine transferase: murG (L336_0814).
- Undecaprenyl-diphospho-N-acetylmuramoyl-(N-acetylglucosamine)-L-alanyl-gamma-D-glutamyl-L-lysyl-D-alanyl-D-alanine => Undecaprenyl-diphospho-N-acetylmuramoyl-(N-acetylglucosamine)-L-alanyl-D-isoglutaminyl-L-lysyl-D-alanyl-D-alanine. ATP + Undecaprenyl-diphospho-N-acetylmuramoyl-(N-acetylglucosamine)-L-alanyl-gamma-D-glutamyl-L-lysyl-D-alanyl-D-alanine + Ammonia <=> ADP + Orthophosphate + Undecaprenyl-diphospho-N-acetylmuramoyl-(N-acetylglucosamine)-L-alanyl-D-isoglutaminyl-L-lysyl-D-alanyl-D-alanine (R05030, EC 6.3.5.13). Catalysed by lipid II isoglutaminyl synthase (glutamine-hydrolysing): L336_0314; lipid II isoglutaminyl synthase (glutamine-hydrolysing): L336_0313.
- UDP-N-acetylmuramoyl-L-alanyl-D-glutamate => UDP-N-acetylmuramoyl-L-alanyl-gamma-D-glutamyl-meso-2,6-diaminopimelate. ATP + UDP-N-acetylmuramoyl-L-alanyl-D-glutamate + meso-2,6-Diaminoheptanedioate <=> ADP + Orthophosphate + UDP-N-acetylmuramoyl-L-alanyl-gamma-D-glutamyl-meso-2,6-diaminopimelate (R02788, EC 6.3.2.13). Catalysed by UDP-N-acetylmuramoyl-L-alanyl-D-glutamate--2,6-diaminopimelate ligase: murE (L336_0557).
- UDP-N-acetylmuramoyl-L-alanyl-gamma-D-glutamyl-meso-2,6-diaminopimelate + D-Alanyl-D-alanine => UDP-N-acetylmuramoyl-L-alanyl-D-glutamyl-6-carboxy-L-lysyl-D-alanyl-D-alanine. ATP + UDP-N-acetylmuramoyl-L-alanyl-gamma-D-glutamyl-meso-2,6-diaminopimelate + D-Alanyl-D-alanine <=> ADP + Orthophosphate + UDP-N-acetylmuramoyl-L-alanyl-D-glutamyl-6-carboxy-L-lysyl-D-alanyl-D-alanine (R04617, EC 6.3.2.10). Catalysed by UDP-N-acetylmuramoyl-tripeptide--D-alanyl-D-alanine ligase: L336_0147, L336_0180.
- UDP-N-acetylmuramoyl-L-alanyl-D-glutamyl-6-carboxy-L-lysyl-D-alanyl-D-alanine + di-trans,poly-cis-Undecaprenyl phosphate => Undecaprenyl-diphospho-N-acetylmuramoyl-L-alanyl-D-glutamyl-meso-2,6-diaminopimeloyl-D-alanyl-D-alanine. UDP-N-acetylmuramoyl-L-alanyl-D-glutamyl-6-carboxy-L-lysyl-D-alanyl-D-alanine + di-trans,poly-cis-Undecaprenyl phosphate <=> UMP + Undecaprenyl-diphospho-N-acetylmuramoyl-L-alanyl-D-glutamyl-meso-2,6-diaminopimeloyl-D-alanyl-D-alanine (R05630, EC 2.7.8.13). Catalysed by phospho-N-acetylmuramoyl-pentapeptide-transferase: mraY.
- Undecaprenyl-diphospho-N-acetylmuramoyl-L-alanyl-D-glutamyl-meso-2,6-diaminopimeloyl-D-alanyl-D-alanine => Undecaprenyl-diphospho-N-acetylmuramoyl-(N-acetylglucosamine)-L-alanyl-D-glutamyl-meso-2,6-diaminopimeloyl-D-alanyl-D-alanine. Undecaprenyl-diphospho-N-acetylmuramoyl-L-alanyl-D-glutamyl-meso-2,6-diaminopimeloyl-D-alanyl-D-alanine + UDP-N-acetyl-alpha-D-glucosamine <=> Undecaprenyl-diphospho-N-acetylmuramoyl-(N-acetylglucosamine)-L-alanyl-D-glutamyl-meso-2,6-diaminopimeloyl-D-alanyl-D-alanine + UDP (R05032, EC 2.4.1.227). Catalysed by UDP-N-acetylglucosamine--N-acetylmuramyl-(pentapeptide) pyrophosphoryl-undecaprenol N-acetylglucosamine transferase: murG.
- UDP-N-acetyl-3-(1-carboxyvinyl)-D-glucosamine => UDP-N-acetylmuramate. UDP-N-acetylmuramate + NADP+ <=> UDP-N-acetyl-3-(1-carboxyvinyl)-D-glucosamine + NADPH + H+ (R03192, EC 1.3.1.98). Catalysed by UDP-N-acetylmuramate dehydrogenase: murB.
- trans,trans-Farnesyl diphosphate => di-trans,poly-cis-Undecaprenyl diphosphate. trans,trans-Farnesyl diphosphate + 8 Isopentenyl diphosphate <=> di-trans,poly-cis-Undecaprenyl diphosphate + 8 Diphosphate (R06447, EC 2.5.1.31). Catalysed by undecaprenyl diphosphate synthase: uppS (L336_0749).
- di-trans,poly-cis-Undecaprenyl diphosphate => di-trans,poly-cis-Undecaprenyl phosphate. di-trans,poly-cis-Undecaprenyl diphosphate + H2O <=> di-trans,poly-cis-Undecaprenyl phosphate + Orthophosphate (R05627, EC 3.6.1.27). Catalysed by undecaprenyl-diphosphatase: L336_0667.

Other genes on the map:
- L336_0813: membrane protein of unknown function [K03588; EC 2.4.99.28]
- L336_0871: conserved protein of unknown function [K07260; EC 3.4.17.14]
- L336_0959: putative Serine-type D-Ala-D-Ala carboxypeptidase [K07260; EC 3.4.17.14]

This pathway is Peptidoglycan biosynthesis - Candidatus Saccharimonas aalborgensis.
KEGG pathway saal00550
Class: Metabolism > Glycan biosynthesis and metabolism
